# Multi-process regulation > circadian clock system > transcriptional coregulator (CSU4) of CCA1 activity

Organism: Solanum lycopersicum
Source: MapMan bin assignment (MapMan store resource 539)

Genes assigned to this bin (1):
- Solyc03g111330

Identifier: 27.1.2
Parent bin: Multi-process regulation > circadian clock system
